MapMan bin: RNA processing > organelle machineries > RNA splicing > plastidial RNA splicing > group-II intron splicing > ISE2 RNA helicase
Species: Galdieria sulphuraria
Database: MapMan bin assignment (Mercator4 X4, Ensembl Plants 39)
Identifier: 16.10.1.1.1.3
Parent bin: RNA processing > organelle machineries > RNA splicing > plastidial RNA splicing > group-II intron splicing

Genes assigned to this bin (1):
- Gasu_29490 (ATP-dependent RNA helicase)
